Steroid biosynthesis - Salvelinus fontinalis (brook trout)
KEGG pathway sfon00100
Organism: Salvelinus fontinalis (brook trout) (Eukaryotes > Animals > Fishes > other Teleostei)
The steps and any description are KEGG's general ones. This genome's genes are matched to them by orthology.
Class: Metabolism > Lipid metabolism

[Cholesterol biosynthesis, FPP => cholesterol (module M00101, complete in this genome)]
Step 1: trans,trans-Farnesyl diphosphate => Presqualene diphosphate. 2 trans,trans-Farnesyl diphosphate <=> Diphosphate + Presqualene diphosphate (R00702, EC 2.5.1.21). Catalysed by farnesyl-diphosphate farnesyltransferase: fdft1 (129825229).
Step 2: Presqualene diphosphate => Squalene. Presqualene diphosphate + NADPH + H+ <=> Diphosphate + Squalene + NADP+ (R02872, EC 2.5.1.21). Catalysed by farnesyl-diphosphate farnesyltransferase: fdft1.
Step 3: Squalene => (S)-2,3-Epoxysqualene. Squalene + Oxygen + [Reduced NADPH---hemoprotein reductase] <=> (S)-2,3-Epoxysqualene + [Oxidized NADPH---hemoprotein reductase] + H2O (R02874, EC 1.14.14.17). Catalysed by squalene monooxygenase: 129837594, 129857381.
Step 4: (S)-2,3-Epoxysqualene <=> Lanosterol (R03199, EC 5.4.99.7). Catalysed by lanosterol synthase: lss (129816386).
Step 5: Lanosterol => 4,4-Dimethyl-5alpha-cholesta-8,14,24-trien-3beta-ol. Lanosterol + 3 [Reduced NADPH---hemoprotein reductase] + 3 Oxygen <=> 4,4-Dimethyl-5alpha-cholesta-8,14,24-trien-3beta-ol + Formate + 3 [Oxidized NADPH---hemoprotein reductase] + 4 H2O (R05640, EC 1.14.14.154). Catalysed by sterol 14alpha-demethylase: 129819960, 129831126.
Step 6: 4,4-Dimethyl-5alpha-cholesta-8,14,24-trien-3beta-ol => 14-Demethyllanosterol. 14-Demethyllanosterol + NADP+ <=> 4,4-Dimethyl-5alpha-cholesta-8,14,24-trien-3beta-ol + NADPH + H+ (R05639, EC 1.3.1.70). Catalysed by Delta14-sterol reductase: 129868921; Delta14-sterol reductase (lamin-B receptor): lbr (129817414), 129825170.
Step 7: 14-Demethyllanosterol => 4alpha-Methylzymosterol-4-carboxylate. 14-Demethyllanosterol + 6 Ferrocytochrome b5 + 3 Oxygen + 6 H+ <=> 4alpha-Methylzymosterol-4-carboxylate + 6 Ferricytochrome b5 + 4 H2O (R07509, EC 1.14.18.9). Catalysed by methylsterol monooxygenase: msmo1 (129842029).
Step 8: 4alpha-Methylzymosterol-4-carboxylate => 3-Keto-4-methylzymosterol. 4alpha-Methylzymosterol-4-carboxylate + NADP+ <=> 3-Keto-4-methylzymosterol + NADPH + H+ + CO2 (R07494, EC 1.1.1.170). Catalysed by sterol-4alpha-carboxylate 3-dehydrogenase (decarboxylating): 129827352, 129858429.
Step 9: 3-Keto-4-methylzymosterol => 4alpha-Methylzymosterol. 3-Keto-4-methylzymosterol + NADPH + H+ <=> 4alpha-Methylzymosterol + NADP+ (R07495, EC 1.1.1.270). Catalysed by 17beta-estradiol 17-dehydrogenase / 3beta-hydroxysteroid 3-dehydrogenase: 129814403.
Step 10: 4alpha-Methylzymosterol => 4alpha-Carboxy-5alpha-cholesta-8,24-dien-3beta-ol. 4alpha-Methylzymosterol + 6 Ferrocytochrome b5 + 3 Oxygen + 6 H+ <=> 4alpha-Carboxy-5alpha-cholesta-8,24-dien-3beta-ol + 6 Ferricytochrome b5 + 4 H2O (R12403, EC 1.14.18.9). Catalysed by methylsterol monooxygenase: msmo1.
Step 11: 4alpha-Carboxy-5alpha-cholesta-8,24-dien-3beta-ol => Zymosterone. 4alpha-Carboxy-5alpha-cholesta-8,24-dien-3beta-ol + NADP+ <=> Zymosterone + NADPH + H+ + CO2 (R12404, EC 1.1.1.170). Catalysed by sterol-4alpha-carboxylate 3-dehydrogenase (decarboxylating): 129827352, 129858429.
Step 12: Zymosterone => Zymosterol. Zymosterone + NADPH + H+ <=> Zymosterol + NADP+ (R12405, EC 1.1.1.270). Catalysed by 17beta-estradiol 17-dehydrogenase / 3beta-hydroxysteroid 3-dehydrogenase: 129814403.
Step 13: Zymosterol <=> 5alpha-Cholest-8-en-3beta-ol. Zymosterol + NADPH + H+ <=> 5alpha-Cholest-8-en-3beta-ol + NADP+ (R07498, EC 1.3.1.72). Catalysed by Delta24-sterol reductase: 129855359, 129869642.
Step 14: 5alpha-Cholest-8-en-3beta-ol => Lathosterol. Lathosterol <=> 5alpha-Cholest-8-en-3beta-ol (R03353, EC 5.3.3.5). Catalysed by cholestenol Delta-isomerase: ebp (129829413).
Step 15: Lathosterol => 7-Dehydrocholesterol. Lathosterol + 2 Ferrocytochrome b5 + Oxygen + 2 H+ <=> 7-Dehydrocholesterol + 2 Ferricytochrome b5 + 2 H2O (R07215, EC 1.14.19.20). Catalysed by Delta7-sterol 5-desaturase: sc5d (129819158), 129835897.
Step 16: 7-Dehydrocholesterol => Cholesterol. Cholesterol + NAD+ <=> 7-Dehydrocholesterol + NADH + H+ (R01451, EC 1.3.1.21). Catalysed by 7-dehydrocholesterol reductase: 129854061. Alternatively: Cholesterol + NADP+ <=> 7-Dehydrocholesterol + NADPH + H+ (R01456, EC 1.3.1.21). Catalysed by 7-dehydrocholesterol reductase: 129854061.

[Cholecalciferol biosynthesis (module M00103, complete in this genome)]
Step 1: 7-Dehydrocholesterol => Vitamin D3. 7-Dehydrocholesterol + hn <=> Vitamin D3 (R03311). Non-enzymatic.
Step 2: Vitamin D3 => Calcidiol. Calcidiol + [Oxidized NADPH---hemoprotein reductase] + H2O <=> Vitamin D3 + [Reduced NADPH---hemoprotein reductase] + Oxygen (R03611, EC 1.14.14.24). Catalysed by vitamin D 25-hydroxylase: 129834598, 129854403.
Step 3: Calcidiol => Calcitriol. Calcidiol + 2 Reduced adrenal ferredoxin + 2 H+ + Oxygen <=> Calcitriol + Oxidized adrenal ferredoxin + H2O (R03610, EC 1.14.15.18). Catalysed by calcidiol 1-monooxygenase (25-hydroxyvitamin D3 1alpha-hydroxylase): 129815414, 129846153.

[Further reactions]
  Obtusifoliol => 4alpha-Methyl-5alpha-ergosta-8,14,24(28)-trien-3beta-ol. Obtusifoliol + 3 [Reduced NADPH---hemoprotein reductase] + 3 Oxygen <=> 4alpha-Methyl-5alpha-ergosta-8,14,24(28)-trien-3beta-ol + Formate + 3 [Oxidized NADPH---hemoprotein reductase] + 4 H2O (R05731, EC 1.14.14.154). Catalysed by sterol 14alpha-demethylase: 129819960, 129831126.
  4alpha-Methyl-5alpha-ergosta-8,14,24(28)-trien-3beta-ol => 4alpha-Methylfecosterol. 4alpha-Methyl-5alpha-ergosta-8,14,24(28)-trien-3beta-ol + NADPH + H+ <=> 4alpha-Methylfecosterol + NADP+ (R07483, EC 1.3.1.70). Catalysed by Delta14-sterol reductase: 129868921.
  4alpha-Methylfecosterol <=> 24-Methylenelophenol (R07484, EC 5.3.3.5). Catalysed by cholestenol Delta-isomerase: ebp.
  Delta7-Avenasterol => 5-Dehydroavenasterol. Delta7-Avenasterol + 2 Ferrocytochrome b5 + Oxygen + 2 H+ <=> 5-Dehydroavenasterol + 2 Ferricytochrome b5 + 2 H2O (R07486, EC 1.14.19.20). Catalysed by Delta7-sterol 5-desaturase: sc5d, 129835897.
  5-Dehydroavenasterol <=> Isofucosterol (R07487, EC 1.3.1.21). Catalysed by 7-dehydrocholesterol reductase: 129854061.
  Isofucosterol => beta-Sitosterol. Isofucosterol + NADPH + H+ <=> beta-Sitosterol + NADP+ (R07488, EC 1.3.1.-). Catalysed by Delta24-sterol reductase: 129855359, 129869642.
  Episterol => 5-Dehydroepisterol. Episterol + 2 Ferrocytochrome b5 + Oxygen + 2 H+ <=> 5-Dehydroepisterol + 2 Ferricytochrome b5 + 2 H2O (R07491, EC 1.14.19.20). Catalysed by Delta7-sterol 5-desaturase: sc5d, 129835897.
  5-Dehydroepisterol <=> 24-Methylenecholesterol (R07492, EC 1.3.1.21). Catalysed by 7-dehydrocholesterol reductase: 129854061.
  24-Methylenecholesterol => Campesterol. 24-Methylenecholesterol + NADPH + H+ <=> Campesterol + NADP+ (R07493, EC 1.3.1.-). Catalysed by Delta24-sterol reductase: 129855359, 129869642.
  Episterol => 5,7,24(28)-Ergostatrienol. Episterol + 2 Ferrocytochrome b5 + Oxygen + 2 H+ <=> 5,7,24(28)-Ergostatrienol + 2 Ferricytochrome b5 + 2 H2O (R07505). Catalysed by Delta7-sterol 5-desaturase: sc5d, 129835897.
  24-Methylenecholesterol => 24-epi-Campesterol. 24-Methylenecholesterol + NADPH + H+ <=> 24-epi-Campesterol + NADP+ (R11096, EC 1.3.1.-). Catalysed by Delta24-sterol reductase: 129855359, 129869642.
  Lanosterol <=> 24,25-Dihydrolanosterol. Lanosterol + NADPH + H+ <=> 24,25-Dihydrolanosterol + NADP+ (R03689, EC 1.3.1.72). Catalysed by Delta24-sterol reductase: 129855359, 129869642.
  Lanosterol => 4,4-Dimethyl-5alpha-cholesta-8,14,24-trien-3beta-ol. Lanosterol + 6 Reduced ferredoxin + 6 H+ + 3 Oxygen <=> 4,4-Dimethyl-5alpha-cholesta-8,14,24-trien-3beta-ol + Formate + 6 Oxidized ferredoxin + 4 H2O (R12323, EC 1.14.15.36). Catalysed by sterol 14alpha-demethylase: 129819960, 129831126.
  14-Demethyllanosterol <=> 4,4-Dimethyl-5alpha-cholesta-8-en-3beta-ol. 14-Demethyllanosterol + NADPH + H+ <=> 4,4-Dimethyl-5alpha-cholesta-8-en-3beta-ol + NADP+ (R07499, EC 1.3.1.72). Catalysed by Delta24-sterol reductase: 129855359, 129869642.
  Zymosterol <=> 5alpha-Cholesta-7,24-dien-3beta-ol (R04804, EC 5.3.3.5). Catalysed by cholestenol Delta-isomerase: ebp.
  7-Dehydrodesmosterol <=> 7-Dehydrocholesterol. 7-Dehydrodesmosterol + NADPH + H+ <=> 7-Dehydrocholesterol + NADP+ (R07507, EC 1.3.1.72). Catalysed by Delta24-sterol reductase: 129855359, 129869642.
  Lathosterol <=> 5alpha-Cholesta-7,24-dien-3beta-ol. Lathosterol + NADP+ <=> 5alpha-Cholesta-7,24-dien-3beta-ol + NADPH + H+ (R05703, EC 1.3.1.72). Catalysed by Delta24-sterol reductase: 129855359, 129869642.
  Cholesterol <=> Desmosterol. Cholesterol + NADP+ <=> Desmosterol + H+ + NADPH (R01457, EC 1.3.1.72). Catalysed by Delta24-sterol reductase: 129855359, 129869642.
  Cholesterol <=> Cholesterol ester. Acyl-CoA + Cholesterol <=> CoA + Cholesterol ester (R01461, EC 2.3.1.26). Catalysed by sterol O-acyltransferase: soat1 (129810563), soat2 (129851506).
  Cholesterol ester => Cholesterol. Cholesterol ester + H2O <=> Cholesterol + Fatty acid (R01462, EC 3.1.1.13). Catalysed by lysosomal acid lipase/cholesteryl ester hydrolase: lipf (129829072), 129829120; bile salt-stimulated lipase: 129818503, 129863238.
  Calcidiol => Secalciferol. Calcidiol + 2 Reduced adrenal ferredoxin + 2 H+ + Oxygen <=> Secalciferol + 2 Oxidized adrenal ferredoxin + H2O (R09516, EC 1.14.15.16). Catalysed by vitamin D3 24-hydroxylase: 129840639.
  Calcitriol => Calcitetrol. Calcitriol + 2 Reduced adrenal ferredoxin + 2 H+ + Oxygen <=> Calcitetrol + 2 Oxidized adrenal ferredoxin + H2O (R09515, EC 1.14.15.16). Catalysed by vitamin D3 24-hydroxylase: 129840639.

[Modules complete in this genome]
  Cholecalciferol biosynthesis (M00103)
  Cholesterol biosynthesis, FPP => cholesterol (M00101)
